L-kynurenine degradation in Halobacillus dabanensis

Class: Amino-acid degradation. Proteins placed by automatic annotation (unreviewed entries).

Sub-pathway: L-alanine and anthranilate from L-kynurenine
Step 1 of 1: kynureninase (EC 3.7.1.3). Genes: kynU (SAMN04487936_1214, A0A1I4AT59)
  3-hydroxy-L-kynurenine + H2O = 3-hydroxyanthranilate + L-alanine + H(+) [RHEA:25143]
  L-kynurenine + H2O = anthranilate + L-alanine + H(+) [RHEA:16813]
